Pathway: Tyrosine metabolism - Otolemur garnettii (small-eared galago)
KEGG pathway oga00350
Organism: Otolemur garnettii (small-eared galago) (Eukaryotes > Animals > Mammals > Primates)
Genes are placed on KEGG's reference pathway by orthology. The organism may not use every step.
Class: Metabolism > Amino acid metabolism

Tyrosine degradation, tyrosine => homogentisate (module M00044, complete in this genome)
1) L-Tyrosine => 3-(4-Hydroxyphenyl)pyruvate. L-Tyrosine + 2-Oxoglutarate <=> 3-(4-Hydroxyphenyl)pyruvate + L-Glutamate (R00734, EC 2.6.1.1, 2.6.1.5). Catalysed by tyrosine aminotransferase: TAT (100947245); aspartate aminotransferase, cytoplasmic: GOT1L1 (100945070), GOT1 (100953340); aspartate aminotransferase, mitochondrial: GOT2 (100953156). Alternatively: L-Tyrosine + H2O + Oxygen <=> 3-(4-Hydroxyphenyl)pyruvate + Ammonia + Hydrogen peroxide (R00729, EC 1.4.3.2). Catalysed by L-amino-acid oxidase: IL4I1 (100942041).
2) 3-(4-Hydroxyphenyl)pyruvate => Homogentisate. 3-(4-Hydroxyphenyl)pyruvate + Oxygen <=> Homogentisate + CO2 (R02521, EC 1.13.11.27). Catalysed by 4-hydroxyphenylpyruvate dioxygenase: HPD (100951896).
3) Homogentisate => 4-Maleylacetoacetate. Homogentisate + Oxygen <=> 4-Maleylacetoacetate (R02519, EC 1.13.11.5). Catalysed by homogentisate 1,2-dioxygenase: HGD (100961656).
4) 4-Maleylacetoacetate <=> 4-Fumarylacetoacetate (R03181, EC 5.2.1.2). Catalysed by maleylacetoacetate isomerase: GSTZ1 (100960145).
5) 4-Fumarylacetoacetate => Acetoacetate + Fumarate. Acetoacetate + Fumarate <=> 4-Fumarylacetoacetate + H2O (R01364, EC 3.7.1.2). Catalysed by fumarylacetoacetase: FAH (100949734).

Catecholamine biosynthesis, tyrosine => dopamine => noradrenaline => adrenaline (module M00042, complete in this genome)
1) L-Tyrosine => 3,4-Dihydroxy-L-phenylalanine. L-Tyrosine + Oxygen <=> 3,4-Dihydroxy-L-phenylalanine + H2O (R00731, EC 1.14.18.1). Catalysed by tyrosinase: TYR (100962911). Alternatively: Tetrahydrobiopterin + L-Tyrosine + Oxygen <=> 3,4-Dihydroxy-L-phenylalanine + Dihydrobiopterin + H2O (R01815, EC 1.14.16.2). Catalysed by tyrosine 3-monooxygenase: TH (100957987).
2) 3,4-Dihydroxy-L-phenylalanine => Dopamine. 3,4-Dihydroxy-L-phenylalanine <=> Dopamine + CO2 (R02080, EC 4.1.1.28). Catalysed by aromatic-L-amino-acid/L-tryptophan decarboxylase: DDC (100944231).
3) Dopamine => L-Noradrenaline. Dopamine + 2 Ascorbate + Oxygen <=> L-Noradrenaline + 2 Monodehydroascorbate + H2O (R02535, EC 1.14.17.1). Catalysed by dopamine beta-monooxygenase: DBH (100961448).
4) L-Noradrenaline => L-Adrenaline. S-Adenosyl-L-methionine + L-Noradrenaline <=> S-Adenosyl-L-homocysteine + L-Adrenaline (R02533, EC 2.1.1.28). Catalysed by phenylethanolamine N-methyltransferase: PNMT (100954802).

Thyroid hormone biosynthesis, tyrosine => triiodothyronine/thyroxine (module M00043, complete in this genome)
1) L-Tyrosine => 3-Iodo-L-tyrosine. Hydroiodic acid + 3-Iodo-L-tyrosine <=> Iodine + L-Tyrosine (R03539, EC 1.11.1.8). Catalysed by thyroid peroxidase: TPO (100950962).
2) 3-Iodo-L-tyrosine => 3,5-Diiodo-L-tyrosine. Hydroiodic acid + 3,5-Diiodo-L-tyrosine <=> 3-Iodo-L-tyrosine + Iodine (R03973, EC 1.11.1.8). Catalysed by thyroid peroxidase: TPO.
3) 3,5-Diiodo-L-tyrosine => Triiodothyronine. 3-Iodo-L-tyrosine + 3,5-Diiodo-L-tyrosine + Hydrogen peroxide <=> Triiodothyronine + Dehydroalanine + 2 H2O (R03953, EC 1.11.1.8). Catalysed by thyroid peroxidase: TPO.
4) From the product of step 2: 3,5-Diiodo-L-tyrosine => Thyroxine. 2 3,5-Diiodo-L-tyrosine + Hydrogen peroxide <=> Thyroxine + Dehydroalanine + 2 H2O (R03208, EC 1.11.1.8). Catalysed by thyroid peroxidase: TPO.

Further reactions
- 3,4-Dihydroxyphenylacetaldehyde => 3,4-Dihydroxyphenylacetate. 3,4-Dihydroxyphenylacetaldehyde + NAD+ + H2O <=> 3,4-Dihydroxyphenylacetate + NADH + H+ (R03300, EC 1.2.1.5). Catalysed by aldehyde dehydrogenase (NAD(P)+): ALDH3A1 (100944092), ALDH3B1 (100963237), 100964086.
- 3,4-Dihydroxyphenylacetate => Homovanillate. S-Adenosyl-L-methionine + 3,4-Dihydroxyphenylacetate <=> S-Adenosyl-L-homocysteine + Homovanillate (R03304, EC 2.1.1.6). Catalysed by catechol O-methyltransferase: 100944655, COMT (100960126).
- 3,4-Dihydroxyphenylacetaldehyde => 3,4-Dihydroxyphenylacetate. 3,4-Dihydroxyphenylacetaldehyde + NADP+ + H2O <=> 3,4-Dihydroxyphenylacetate + NADPH + H+ (R03302, EC 1.2.1.5). Catalysed by aldehyde dehydrogenase (NAD(P)+): ALDH3A1, ALDH3B1, 100964086.
- L-Dopachrome <=> 5,6-Dihydroxyindole-2-carboxylate (R03673, EC 5.3.3.12). Catalysed by dopachrome tautomerase: DCT (100944933).
- 5,6-Dihydroxyindole-2-carboxylate => 5,6-Indolequinone-2-carboxylic acid. 2 5,6-Dihydroxyindole-2-carboxylate + Oxygen <=> 2 5,6-Indolequinone-2-carboxylic acid + 2 H2O (R08965, EC 1.14.18.-). Catalysed by tyrosinase-related protein 1: TYRP1 (100941710).
- 5,6-Dihydroxyindole => Indole-5,6-quinone. 2 5,6-Dihydroxyindole + Oxygen <=> 2 Indole-5,6-quinone + 2 H2O (R04884, EC 1.14.18.1). Catalysed by tyrosinase: TYR.
- L-Tyrosine => Tyramine. L-Tyrosine <=> Tyramine + CO2 (R00736, EC 4.1.1.28). Catalysed by aromatic-L-amino-acid/L-tryptophan decarboxylase: DDC.
- Tyramine => 4-Hydroxyphenylacetaldehyde. Tyramine + H2O + Oxygen <=> 4-Hydroxyphenylacetaldehyde + Ammonia + Hydrogen peroxide (R02382, EC 1.4.3.21, 1.4.3.4). Catalysed by monoamine oxidase: MAOB (100944892), MAOA (100966845); primary-amine oxidase: 100950894, AOC2 (100951534), 111721718.
- 4-Hydroxyphenylacetaldehyde <=> 4-Hydroxyphenylacetate. 4-Hydroxyphenylacetaldehyde + NAD+ + H2O <=> 4-Hydroxyphenylacetate + NADH + H+ (R02695, EC 1.2.1.5). Catalysed by aldehyde dehydrogenase (NAD(P)+): ALDH3A1, ALDH3B1, 100964086.
- 3-Fumarylpyruvate => Pyruvate + Fumarate. 3-Fumarylpyruvate + H2O <=> Fumarate + Pyruvate (R01085, EC 3.7.1.5). Catalysed by acylpyruvate hydrolase: FAHD1 (100953674).
- Gentisate aldehyde => 2,5-Dihydroxybenzoate. 2,5-Dihydroxybenzoate + Hydrogen peroxide <=> Gentisate aldehyde + Oxygen + H2O (R02657, EC 1.2.3.1). Catalysed by aldehyde oxidase: AOX2 (100941419), AOX4 (100951638), AOX1 (100952155).
- 4-Hydroxyphenylacetaldehyde <=> 4-Hydroxyphenylacetate. 4-Hydroxyphenylacetaldehyde + NADP+ + H2O <=> 4-Hydroxyphenylacetate + NADPH + H+ (R02697, EC 1.2.1.5). Catalysed by aldehyde dehydrogenase (NAD(P)+): ALDH3A1, ALDH3B1, 100964086.
- L-Tyrosine => Dopaquinone. 3,4-Dihydroxy-L-phenylalanine + L-Tyrosine + Oxygen <=> Dopaquinone + 3,4-Dihydroxy-L-phenylalanine + H2O (R02078, EC 1.14.18.1). Catalysed by tyrosinase: TYR.
- 3-(4-Hydroxyphenyl)pyruvate <=> 2-Hydroxy-3-(4-hydroxyphenyl)propenoate (R03342, EC 5.3.2.1). Catalysed by phenylpyruvate tautomerase: MIF (100955945).
- Dopamine => 3,4-Dihydroxyphenylacetaldehyde. Dopamine + H2O + Oxygen <=> 3,4-Dihydroxyphenylacetaldehyde + Ammonia + Hydrogen peroxide (R04300, EC 1.4.3.21, 1.4.3.4). Catalysed by monoamine oxidase: MAOB, MAOA; primary-amine oxidase: 100950894, AOC2, 111721718.
- Dopamine => 3-Methoxytyramine. S-Adenosyl-L-methionine + Dopamine <=> S-Adenosyl-L-homocysteine + 3-Methoxytyramine (R04301, EC 2.1.1.6). Catalysed by catechol O-methyltransferase: 100944655, COMT.
- 3-Methoxytyramine => 3-Methoxy-4-hydroxyphenylacetaldehyde. 3-Methoxytyramine + H2O + Oxygen <=> 3-Methoxy-4-hydroxyphenylacetaldehyde + Hydrogen peroxide + Ammonia (R04890, EC 1.4.3.4). Catalysed by monoamine oxidase: MAOB, MAOA.
- 3-Methoxy-4-hydroxyphenylacetaldehyde => Homovanillate. 3-Methoxy-4-hydroxyphenylacetaldehyde + NAD+ + H2O <=> Homovanillate + NADH + H+ (R04888, EC 1.2.1.5). Catalysed by aldehyde dehydrogenase (NAD(P)+): ALDH3A1, ALDH3B1, 100964086.
- 3-Methoxy-4-hydroxyphenylacetaldehyde => Homovanillate. 3-Methoxy-4-hydroxyphenylacetaldehyde + NADP+ + H2O <=> Homovanillate + NADPH + H+ (R04889, EC 1.2.1.5). Catalysed by aldehyde dehydrogenase (NAD(P)+): ALDH3A1, ALDH3B1, 100964086.
- L-Noradrenaline => 3,4-Dihydroxymandelaldehyde. L-Noradrenaline + H2O + Oxygen <=> 3,4-Dihydroxymandelaldehyde + Ammonia + Hydrogen peroxide (R02532, EC 1.4.3.4). Catalysed by monoamine oxidase: MAOB, MAOA.
- 3,4-Dihydroxymandelaldehyde <=> 3,4-Dihydroxymandelate. 3,4-Dihydroxymandelaldehyde + NAD+ + H2O <=> 3,4-Dihydroxymandelate + NADH + H+ (R04882, EC 1.2.1.5). Catalysed by aldehyde dehydrogenase (NAD(P)+): ALDH3A1, ALDH3B1, 100964086.
- 3,4-Dihydroxymandelate <=> 3-Methoxy-4-hydroxymandelate. S-Adenosyl-L-methionine + 3,4-Dihydroxymandelate <=> S-Adenosyl-L-homocysteine + 3-Methoxy-4-hydroxymandelate (R04887, EC 2.1.1.6). Catalysed by catechol O-methyltransferase: 100944655, COMT.
- 3,4-Dihydroxymandelaldehyde <=> 3,4-Dihydroxymandelate. 3,4-Dihydroxymandelaldehyde + NADP+ + H2O <=> 3,4-Dihydroxymandelate + NADPH + H+ (R04883, EC 1.2.1.5). Catalysed by aldehyde dehydrogenase (NAD(P)+): ALDH3A1, ALDH3B1, 100964086.
- L-Noradrenaline => L-Normetanephrine. S-Adenosyl-L-methionine + L-Noradrenaline <=> S-Adenosyl-L-homocysteine + L-Normetanephrine (R02534, EC 2.1.1.6). Catalysed by catechol O-methyltransferase: 100944655, COMT.
- L-Normetanephrine => 3-Methoxy-4-hydroxyphenylglycolaldehyde. L-Normetanephrine + H2O + Oxygen <=> 3-Methoxy-4-hydroxyphenylglycolaldehyde + Ammonia + Hydrogen peroxide (R04893, EC 1.4.3.4). Catalysed by monoamine oxidase: MAOB, MAOA.
- 3-Methoxy-4-hydroxyphenylglycolaldehyde => 3-Methoxy-4-hydroxymandelate. 3-Methoxy-4-hydroxyphenylglycolaldehyde + NAD+ + H2O <=> 3-Methoxy-4-hydroxymandelate + NADH + H+ (R04891, EC 1.2.1.5). Catalysed by aldehyde dehydrogenase (NAD(P)+): ALDH3A1, ALDH3B1, 100964086.
- 3-Methoxy-4-hydroxyphenylglycolaldehyde => 3-Methoxy-4-hydroxymandelate. 3-Methoxy-4-hydroxyphenylglycolaldehyde + NADP+ + H2O <=> 3-Methoxy-4-hydroxymandelate + NADPH + H+ (R04892, EC 1.2.1.5). Catalysed by aldehyde dehydrogenase (NAD(P)+): ALDH3A1, ALDH3B1, 100964086.
- L-Adrenaline => 3,4-Dihydroxymandelaldehyde. L-Adrenaline + H2O + Oxygen <=> 3,4-Dihydroxymandelaldehyde + Methylamine + Hydrogen peroxide (R02919, EC 1.4.3.4). Catalysed by monoamine oxidase: MAOB, MAOA.
- L-Adrenaline => L-Metanephrine. S-Adenosyl-L-methionine + L-Adrenaline <=> S-Adenosyl-L-homocysteine + L-Metanephrine (R02920, EC 2.1.1.6). Catalysed by catechol O-methyltransferase: 100944655, COMT.
- L-Metanephrine => 3-Methoxy-4-hydroxyphenylglycolaldehyde. L-Metanephrine + H2O + Oxygen <=> 3-Methoxy-4-hydroxyphenylglycolaldehyde + Hydrogen peroxide + Methylamine (R04894, EC 1.4.3.4). Catalysed by monoamine oxidase: MAOB, MAOA.
- 3,4-Dihydroxyphenylethyleneglycol <=> 3,4-Dihydroxymandelaldehyde. 3,4-Dihydroxyphenylethyleneglycol + NAD+ <=> 3,4-Dihydroxymandelaldehyde + NADH + H+ (R04880, EC 1.1.1.1). Catalysed by S-(hydroxymethyl)glutathione dehydrogenase / alcohol dehydrogenase: ADH5 (100963654); alcohol dehydrogenase 1/7: 100957258, ADH7 (100957988), 100964601; alcohol dehydrogenase 4: ADH4 (100963970).
- 3,4-Dihydroxyphenylethyleneglycol => 3-Methoxy-4-hydroxyphenylethyleneglycol. S-Adenosyl-L-methionine + 3,4-Dihydroxyphenylethyleneglycol <=> S-Adenosyl-L-homocysteine + 3-Methoxy-4-hydroxyphenylethyleneglycol (R04881, EC 2.1.1.6). Catalysed by catechol O-methyltransferase: 100944655, COMT.

Modules complete in this genome
- Thyroid hormone biosynthesis, tyrosine => triiodothyronine/thyroxine (M00043)
- Catecholamine biosynthesis, tyrosine => dopamine => noradrenaline => adrenaline (M00042)
- Tyrosine degradation, tyrosine => homogentisate (M00044)
